PI3K events in ERBB2 signaling

Organism: Rattus norvegicus
Source: Reactome R-RNO-1963642

Inferred computationally, by protein orthology, from the curated human pathway; names of forms and residue numbers follow that pathway's proteins.

Parent pathway: Signaling by ERBB2

Steps in order:

Step 1: Binding of GRB2:GAB1 to p-ERBB2:p-EGFR
Equation: GRB2:GAB1 [cytosol] + Phosphorylated ERBB2:EGFR heterodimers [plasma membrane] → EGF:p-EGFR:p-ERBB2:GRB2:GAB1 [plasma membrane]
Where:
  GRB2:GAB1 = complex of GRB2-1, GAB1
  Phosphorylated ERBB2:EGFR heterodimers = any of EGF:p-6Y-EGFR:p-6Y,Y1112-ERBB2, EGF:p-6Y-EGFR:p-7Y,Y1112-ERBB2
  EGF:p-6Y-EGFR:p-6Y,Y1112-ERBB2 = complex of EGF:p-6Y-EGFR, p-6Y,Y1112-ERBB2 (Erbb2)
  EGF:p-6Y-EGFR = complex of p-6Y-EGFR (Egfr), EGF
  p-6Y-EGFR (Egfr): with O4'-phospho-L-tyrosine at 1016, O4'-phospho-L-tyrosine at 1069, O4'-phospho-L-tyrosine at 1092, O4'-phospho-L-tyrosine at 1110, O4'-phospho-L-tyrosine at 1172, O4'-phospho-L-tyrosine at 1197
  p-6Y,Y1112-ERBB2 (Erbb2): with O4'-phospho-L-tyrosine at 1023, O4'-phospho-L-tyrosine at 1112, O4'-phospho-L-tyrosine at 1139, O4'-phospho-L-tyrosine at 1196, O4'-phospho-L-tyrosine at 1221, O4'-phospho-L-tyrosine at 1222, O4'-phospho-L-tyrosine at 1248
  EGF:p-6Y-EGFR:p-7Y,Y1112-ERBB2 = complex of EGF:p-6Y-EGFR, p-7Y,Y1112-ERBB2 (Erbb2)
  p-7Y,Y1112-ERBB2 (Erbb2): with O4'-phospho-L-tyrosine at 1023, O4'-phospho-L-tyrosine at 1112, O4'-phospho-L-tyrosine at 1139, O4'-phospho-L-tyrosine at 1196, O4'-phospho-L-tyrosine at 1221, O4'-phospho-L-tyrosine at 1222, O4'-phospho-L-tyrosine at 1248, O4'-phospho-L-tyrosine at 877
  EGF:p-EGFR:p-ERBB2:GRB2:GAB1 = complex of GRB2:GAB1, Phosphorylated ERBB2:EGFR heterodimers
PMID: 15059917
Follows, from another pathway: Trans-autophosphorylation of p-Y877-ERBB2 heterodimers (in Signaling by ERBB2); Trans-autophosphorylation of ERBB2 heterodimers (in Signaling by ERBB2)
Followed by: step 2

Step 2: Binding of PI3K to GRB2:GAB1 in complex with phosphorylated heterodimer of ERBB2 and EGFR
Equation: PIK3CA:PIK3R1 [cytosol] + EGF:p-EGFR:p-ERBB2:GRB2:GAB1 [plasma membrane] → EGF:p-EGFR:p-ERBB2:GRB2:GAB1:PI3K [plasma membrane]
Where:
  PIK3CA:PIK3R1 = complex of PIK3R1, PIK3CA
  EGF:p-EGFR:p-ERBB2:GRB2:GAB1:PI3K = complex of EGF:p-EGFR:p-ERBB2:GRB2:GAB1:PIK3R1, PIK3CA
  EGF:p-EGFR:p-ERBB2:GRB2:GAB1:PIK3R1 = complex of PIK3R1, EGF:p-EGFR:p-ERBB2:GRB2:GAB1
PMID: 15059917
Followed by: step 3
Leads on, in another pathway, to: PI3K phosphorylates PIP2 to PIP3 (in PI3K/AKT Signaling)

Step 3: PIP2 to PIP3 conversion by PI3K bound to GRB2:GAB1 in complex with phosphorylated heterodimer of ERBB2 and EGFR
Equation: ATP [cytosol] + PIP2 [plasma membrane] → PIP3 [plasma membrane] + ADP [cytosol]
Catalyst: EGF:p-EGFR:p-ERBB2:GRB2:GAB1:PI3K [plasma membrane], 1-phosphatidylinositol-4,5-bisphosphate 3-kinase activity (EC 2.7.1.153)
Where:
  PIP2 = 1-phosphatidyl-1D-myo-inositol 4,5-bisphosphate(5-)
  PIP3 = 1-phosphatidyl-1D-myo-inositol 3,4,5-trisphosphate(7-)
PMID: 15059917

Step 4: Binding of PI3K to p-ERBB2:p-ERBB4 CYT-1 heterodimers
Equation: Phosphorylated ERBB2:ERBB4cyt1 heterodimers [plasma membrane] + PIK3CA:PIK3R1 [cytosol] → NRGs/EGFLs:p-ERBB4cyt1:p-ERBB2:PI3K [plasma membrane]
Where:
  Phosphorylated ERBB2:ERBB4cyt1 heterodimers = any of NRGs/EGFLs:p-ERBB4cyt1:p-6Y-ERBB2, NRGs/EGFLs:p-ERBB4cyt1:p-7Y-ERBB2
  NRGs/EGFLs:p-ERBB4cyt1:p-6Y-ERBB2 = complex of NRGs/EGF-like ligands:p-ERBB4cyt1, p-6Y-ERBB2 (Erbb2)
  NRGs/EGF-like ligands:p-ERBB4cyt1 = complex of NRGs/EGF-like ligands, p-ERBB4cyt1
  NRGs/EGF-like ligands = any of EGF-like growth factors, NRG1/2/3/4
  EGF-like growth factors = any of BTC(32-111), EREG(63-108), HBEGF(63-148)
  NRG1/2/3/4 = any of NRG1, NRG2, NRG3
  p-ERBB4cyt1 = any of p-Y1056,Y1188,Y1242-ERBB4 JM-A CYT-1 isoform (Erbb4), p-Y1046,Y1178,Y1232-ERBB4 JM-B CYT-1 isoform (Erbb4)
  p-Y1056,Y1188,Y1242-ERBB4 JM-A CYT-1 isoform (Erbb4): with O4'-phospho-L-tyrosine at 1056, O4'-phospho-L-tyrosine at 1188, O4'-phospho-L-tyrosine at 1242
  p-Y1046,Y1178,Y1232-ERBB4 JM-B CYT-1 isoform (Erbb4): with O4'-phospho-L-tyrosine at 1046, O4'-phospho-L-tyrosine at 1178, O4'-phospho-L-tyrosine at 1232
  p-6Y-ERBB2 (Erbb2): with O4'-phospho-L-tyrosine at 1023, O4'-phospho-L-tyrosine at 1139, O4'-phospho-L-tyrosine at 1196, O4'-phospho-L-tyrosine at 1221, O4'-phospho-L-tyrosine at 1222, O4'-phospho-L-tyrosine at 1248
  NRGs/EGFLs:p-ERBB4cyt1:p-7Y-ERBB2 = complex of NRGs/EGF-like ligands:p-ERBB4cyt1, p-7Y-ERBB2 (Erbb2)
  p-7Y-ERBB2 (Erbb2): with O4'-phospho-L-tyrosine at 1023, O4'-phospho-L-tyrosine at 1139, O4'-phospho-L-tyrosine at 1196, O4'-phospho-L-tyrosine at 1221, O4'-phospho-L-tyrosine at 1222, O4'-phospho-L-tyrosine at 1248, O4'-phospho-L-tyrosine at 877
  NRGs/EGFLs:p-ERBB4cyt1:p-ERBB2:PI3K = complex of Phosphorylated ERBB2:ERBB4cyt1 heterodimers, PIK3CA:PIK3R1
PMID: 10722704, 18721752, 8617750
Follows, from another pathway: Trans-autophosphorylation of p-Y877-ERBB2 heterodimers (in Signaling by ERBB2); Trans-autophosphorylation of ERBB2 heterodimers (in Signaling by ERBB2)
Followed by: step 5
Leads on, in another pathway, to: PI3K phosphorylates PIP2 to PIP3 (in PI3K/AKT Signaling)

Step 5: PIP2 to PIP3 conversion by PI3K bound to phosphorylated heterodimer of ERBB2 and ERBB4 CYT1
Equation: ATP [cytosol] + PIP2 [plasma membrane] → PIP3 [plasma membrane] + ADP [cytosol]
Catalyst: NRGs/EGFLs:p-ERBB4cyt1:p-ERBB2:PI3K [plasma membrane], 1-phosphatidylinositol-4,5-bisphosphate 3-kinase activity (EC 2.7.1.153)
PMID: 10722704

Step 6: Binding of PI3K to ERBB2:p-ERBB3 heterodimer
Equation: PIK3CA:PIK3R1 [cytosol] + Phosphorylated ERBB2:ERBB3 heterodimers [plasma membrane] → NRG1/2:p-ERBB3:p-ERBB2:PI3K [plasma membrane]
Where:
  Phosphorylated ERBB2:ERBB3 heterodimers = any of NRG1/2:p-10Y-ERBB3:p-Y-ERBB2, NRG1/2:p-10Y-ERBB3:p-Y,877-ERBB2
  NRG1/2:p-10Y-ERBB3:p-Y-ERBB2 = complex of p-Y-ERBB2 (Erbb2), NRG1/2:p-10Y-ERBB3
  p-Y-ERBB2 (Erbb2): with O4'-phospho-L-tyrosine
  NRG1/2:p-10Y-ERBB3 = complex of p-10Y-ERBB3-1 (Erbb3), NRG1/2
  p-10Y-ERBB3-1 (Erbb3): with O4'-phospho-L-tyrosine at 1328, O4'-phospho-L-tyrosine at 1054, O4'-phospho-L-tyrosine at 1197, O4'-phospho-L-tyrosine at 1199, O4'-phospho-L-tyrosine at 1222, O4'-phospho-L-tyrosine at 1224, O4'-phospho-L-tyrosine at 1260, O4'-phospho-L-tyrosine at 1262, O4'-phospho-L-tyrosine at 1276, O4'-phospho-L-tyrosine at 1289
  NRG1/2 = any of NRG2, NRG1
  NRG1/2:p-10Y-ERBB3:p-Y,877-ERBB2 = complex of p-Y,Y877-ERBB2 (Erbb2), NRG1/2:p-10Y-ERBB3
  p-Y,Y877-ERBB2 (Erbb2): with O4'-phospho-L-tyrosine, O4'-phospho-L-tyrosine at 877
  NRG1/2:p-ERBB3:p-ERBB2:PI3K = complex of NRG1/2:p-ERBB3:p-ERBB2:PIK3R1, PIK3CA
  NRG1/2:p-ERBB3:p-ERBB2:PIK3R1 = complex of PIK3R1, Phosphorylated ERBB2:ERBB3 heterodimers
PMID: 19411071, 17652160
Follows, from another pathway: Trans-autophosphorylation of p-Y877-ERBB2 heterodimers (in Signaling by ERBB2); Trans-autophosphorylation of ERBB2 heterodimers (in Signaling by ERBB2)
Followed by: step 7
Leads on, in another pathway, to: PI3K phosphorylates PIP2 to PIP3 (in PI3K/AKT Signaling)

Step 7: PIP2 to PIP3 conversion by PI3K bound to phosphorylated heterodimer of ERBB2 and ERBB3
Equation: ATP [cytosol] + PIP2 [plasma membrane] → PIP3 [plasma membrane] + ADP [cytosol]
Catalyst: NRG1/2:p-ERBB3:p-ERBB2:PI3K [plasma membrane], 1-phosphatidylinositol-4,5-bisphosphate 3-kinase activity (EC 2.7.1.153)
PMID: 19411071

Genes (15): Btc, Egf, Egfr, Erbb2, Erbb3, Erbb4, Ereg, Gab1, Grb2, Hbegf, Nrg1, Nrg2, Nrg3, Pik3ca, Pik3r1